Organism: Manihot esculenta
Source: MapMan bin assignment (MapMan store resource 540)

QE/qZ-type (11):
cemA, LOC110610792, LOC110615660, LOC110616773, LOC110620797, LOC110622023, LOC110622852, LOC110625192, LOC110627725, LOC110630126, LOC110630289

QH-type antenna (2):
- LOC110600899 (uncharacterized protein At2g34460, chloroplastic)
- LOC110623051 (protein SUPPRESSOR OF QUENCHING 1, chloroplastic)

MapMan bin: Photosynthesis > photophosphorylation > photosystem II > photosynthetic acclimation > non-photochemical quenching (NPQ)
Identifier: 1.1.1.5.3
Parent bin: Photosynthesis > photophosphorylation > photosystem II > photosynthetic acclimation
Child terms with annotated genes: Photosynthesis > photophosphorylation > photosystem II > photosynthetic acclimation > non-photochemical quenching (NPQ) > qE/qZ-type quenching (11); Photosynthesis > photophosphorylation > photosystem II > photosynthetic acclimation > non-photochemical quenching (NPQ) > qH-type antenna quenching (2)
